# signalling;protein > degradation

Organism: Chlamydomonas reinhardtii
Source: MapMan bin assignment (MapMan 3, JGI v5.5)

signalling;protein > degradation > ubiquitin (1):
CHLRE_02g117850v5

Parent bin: signalling;protein
Child terms with annotated genes: signalling;protein > degradation > ubiquitin (1)
